1578165.6 (emmamglass/ProbioticsAndWomensHealth): Biosynthesis of ansamycins
Organism: Mycobacteroides saopaulense
3 reactions and 6 genes.
The model file names no subsystems; reactions are grouped by the subsystem or pathway that their identifiers have in BiGG, VMH, KEGG or MetaCyc, so a group may be only a fragment of its pathway.
Gene identifiers with a prefix, such as msao:MYCSP_12300, appear to be sequence matches in KEGG and can belong to other species.

1. 1-deoxy-1-imino-D-erythrose 4-phosphate synthase (rxn38499_c), EC 2.2.1.1
   Aminofructose 6-phosphate + ribose-5-phosphate ⇌ Iminoerythrose 4-phosphate + Sedoheptulose7-phosphate  (cytosol)
   Genes: msao:MYCSP_12300 or apv:Apar_0129

2. R09854 (rxn16695_c)
   Isobutyryl-CoA + N-desmethyl-4,5-desepoxy-maytansinol ⇌ N-demethyl--4,5-desepoxy-ansamitocin P-3 + CoA  (cytosol)
   Genes: ami:Amir_3191 or apre:CNX65_16235

3. S-adenosyl-L-methionine:N-demethylansamitocin-P-3 N-methyltransferase (rxn16697_c), EC 2.1.1.-
   N-demethyl-AP-3 + S-Adenosyl-L-methionine ⇌ C15003P3 + S-Adenosyl-homocysteine + H+  (cytosol)
   Genes: ami:Amir_3182 or apre:CNX65_16190

Genes: msao:MYCSP_12300, apv:Apar_0129, ami:Amir_3191, apre:CNX65_16235, ami:Amir_3182, apre:CNX65_16190